# Pentose phosphate pathway - Streptomyces cinereoruber
KEGG pathway scin00030
Organism: Streptomyces cinereoruber (Prokaryotes > Bacteria > Actinomycetota > Streptomyces)
Genes are placed on KEGG's reference pathway by orthology. The organism may not use every step.
Class: Metabolism > Carbohydrate metabolism

[Pentose phosphate pathway (Pentose phosphate cycle) (module M00004, complete in this genome)]
1. beta-D-Glucose 6-phosphate => D-Glucono-1,5-lactone 6-phosphate. beta-D-Glucose 6-phosphate + NADP+ <=> D-Glucono-1,5-lactone 6-phosphate + NADPH + H+ (R02736, EC 1.1.1.363, 1.1.1.49). Catalysed by glucose-6-phosphate 1-dehydrogenase: zwf (CP977_02525), CP977_08625. Alternatively: beta-D-Glucose 6-phosphate + NAD+ <=> D-Glucono-1,5-lactone 6-phosphate + NADH + H+ (R10907, EC 1.1.1.363). Catalysed by glucose-6-phosphate 1-dehydrogenase: zwf, CP977_08625.
2. D-Glucono-1,5-lactone 6-phosphate => 6-Phospho-D-gluconate. D-Glucono-1,5-lactone 6-phosphate + H2O <=> 6-Phospho-D-gluconate (R02035, EC 3.1.1.31). Catalysed by 6-phosphogluconolactonase: pgl (CP977_08635).
3. 6-Phospho-D-gluconate => D-Ribulose 5-phosphate. 6-Phospho-D-gluconate + NADP+ <=> D-Ribulose 5-phosphate + CO2 + NADPH + H+ (R01528, EC 1.1.1.44). Catalysed by 6-phosphogluconate dehydrogenase: gnd (CP977_17515). Alternatively: 6-Phospho-D-gluconate + NAD+ <=> D-Ribulose 5-phosphate + CO2 + NADH + H+ (R10221, EC 1.1.1.343). Catalysed by 6-phosphogluconate dehydrogenase: gnd.
4. D-Ribulose 5-phosphate <=> D-Xylulose 5-phosphate (R01529, EC 5.1.3.1). Catalysed by ribulose-phosphate 3-epimerase: rpe (CP977_06305).
5. From the product of step 3: D-Ribulose 5-phosphate <=> D-Ribose 5-phosphate. D-Ribose 5-phosphate <=> D-Ribulose 5-phosphate (R01056, EC 5.3.1.6). Catalysed by ribose 5-phosphate isomerase B: CP977_11760.
6. D-Ribose 5-phosphate + D-Xylulose 5-phosphate <=> Sedoheptulose 7-phosphate + D-Glyceraldehyde 3-phosphate. Sedoheptulose 7-phosphate + D-Glyceraldehyde 3-phosphate <=> D-Ribose 5-phosphate + D-Xylulose 5-phosphate (R01641, EC 2.2.1.1). Catalysed by transketolase: CP977_08615.
7. Sedoheptulose 7-phosphate + D-Glyceraldehyde 3-phosphate <=> D-Erythrose 4-phosphate + D-Fructose 6-phosphate (R08575, EC 2.2.1.2). Catalysed by transaldolase: tal (CP977_08620).
8. D-Erythrose 4-phosphate + D-Xylulose 5-phosphate <=> D-Fructose 6-phosphate + D-Glyceraldehyde 3-phosphate. D-Fructose 6-phosphate + D-Glyceraldehyde 3-phosphate <=> D-Erythrose 4-phosphate + D-Xylulose 5-phosphate (R01067, EC 2.2.1.1). Catalysed by transketolase: CP977_08615.
9. D-Fructose 6-phosphate <=> alpha-D-Glucose 6-phosphate. alpha-D-Glucose 6-phosphate <=> D-Fructose 6-phosphate (R13199, EC 5.3.1.9). Catalysed by glucose-6-phosphate isomerase: CP977_08650.
10. alpha-D-Glucose 6-phosphate <=> beta-D-Glucose 6-phosphate (R02739, EC 5.3.1.9). Catalysed by glucose-6-phosphate isomerase: CP977_08650.

[Formaldehyde assimilation, ribulose monophosphate pathway (module M00345, partly present)]
1. D-Ribulose 5-phosphate + Formaldehyde <=> D-arabino-Hex-3-ulose 6-phosphate. Reaction R05338. No gene is listed for this step.
2. D-arabino-Hex-3-ulose 6-phosphate <=> D-Fructose 6-phosphate. Reaction R05339. No gene is listed for this step.
3. D-Fructose 6-phosphate => D-Fructose 1,6-bisphosphate. ATP + D-Fructose 6-phosphate <=> ADP + D-Fructose 1,6-bisphosphate (R00756, EC 2.7.1.11). Catalysed by ATP-dependent phosphofructokinase / diphosphate-dependent phosphofructokinase: CP977_23930, CP977_05040.
4. D-Fructose 1,6-bisphosphate <=> D-Glyceraldehyde 3-phosphate. D-Fructose 1,6-bisphosphate <=> Glycerone phosphate + D-Glyceraldehyde 3-phosphate (R01068, EC 4.1.2.13). Catalysed by fructose-bisphosphate aldolase, class II: CP977_32605, CP977_16480.

[Further reactions]
2-Dehydro-3-deoxy-6-phospho-D-gluconate <=> D-Glyceraldehyde 3-phosphate + Pyruvate (R05605, EC 4.1.2.14). Catalysed by 2-dehydro-3-deoxyphosphogluconate aldolase / (4S)-4-hydroxy-2-oxoglutarate aldolase: eda (CP977_10365).
D-Ribose 5-phosphate <=> 5-Phospho-alpha-D-ribose 1-diphosphate. ATP + D-Ribose 5-phosphate <=> AMP + 5-Phospho-alpha-D-ribose 1-diphosphate (R01049, EC 2.7.6.1). Catalysed by ribose-phosphate pyrophosphokinase: CP977_14045.
2-Dehydro-3-deoxy-D-gluconate => 2-Dehydro-3-deoxy-6-phospho-D-gluconate. ATP + 2-Dehydro-3-deoxy-D-gluconate <=> ADP + 2-Dehydro-3-deoxy-6-phospho-D-gluconate (R01541, EC 2.7.1.45). Catalysed by 2-dehydro-3-deoxygluconokinase: CP977_21970.
D-Xylulose 5-phosphate => D-Glyceraldehyde 3-phosphate. D-Xylulose 5-phosphate + Orthophosphate <=> Acetyl phosphate + D-Glyceraldehyde 3-phosphate + H2O (R01621, EC 4.1.2.9). Catalysed by xylulose-5-phosphate/fructose-6-phosphate phosphoketolase: CP977_03190.
D-Fructose 6-phosphate <=> D-Fructose 1,6-bisphosphate. Diphosphate + D-Fructose 6-phosphate <=> Orthophosphate + D-Fructose 1,6-bisphosphate (R00764, EC 2.7.1.90). Catalysed by ATP-dependent phosphofructokinase / diphosphate-dependent phosphofructokinase: CP977_23930, CP977_05040.
D-Fructose 1,6-bisphosphate => D-Fructose 6-phosphate. D-Fructose 1,6-bisphosphate + H2O <=> D-Fructose 6-phosphate + Orthophosphate (R00762, EC 3.1.3.11). Catalysed by fructose-1,6-bisphosphatase II: glpX (CP977_22235).
alpha-D-Glucose 6-phosphate <=> beta-D-Fructose 6-phosphate (R02740, EC 5.3.1.9). Catalysed by glucose-6-phosphate isomerase: CP977_08650.
D-Gluconic acid => 6-Phospho-D-gluconate. ATP + D-Gluconic acid <=> ADP + 6-Phospho-D-gluconate (R01737, EC 2.7.1.12). Catalysed by gluconokinase: CP977_07385.
D-Ribose <=> D-Ribose 5-phosphate. ATP + D-Ribose <=> ADP + D-Ribose 5-phosphate (R01051, EC 2.7.1.15). Catalysed by ribokinase: rbsK (CP977_09075).
beta-D-Glucose <=> D-Glucono-1,5-lactone. beta-D-Glucose + NAD+ <=> D-Glucono-1,5-lactone + NADH + H+ (R01520, EC 1.1.1.47). Catalysed by glucose 1-dehydrogenase: CP977_31225.
beta-D-Glucose <=> D-Glucono-1,5-lactone. beta-D-Glucose + NADP+ <=> D-Glucono-1,5-lactone + NADPH + H+ (R01521, EC 1.1.1.47). Catalysed by glucose 1-dehydrogenase: CP977_31225.
2-Deoxy-D-ribose 5-phosphate <=> D-Glyceraldehyde 3-phosphate. 2-Deoxy-D-ribose 5-phosphate <=> D-Glyceraldehyde 3-phosphate + Acetaldehyde (R01066, EC 4.1.2.4). Catalysed by deoxyribose-phosphate aldolase: deoC (CP977_21560).
Deoxyribose <=> 2-Deoxy-D-ribose 5-phosphate. 2-Deoxy-D-ribose 5-phosphate + ADP <=> Deoxyribose + ATP (R02750, EC 2.7.1.15). Catalysed by ribokinase: rbsK.

[Modules complete in this genome]
Pentose phosphate pathway (Pentose phosphate cycle) (M00004)
PRPP biosynthesis, ribose-5P => PRPP (M00005)
Pentose phosphate pathway, oxidative phase, glucose-6P => ribulose-5P (M00006)
Pentose phosphate pathway, non-oxidative phase, fructose-6P => ribose-5P (M00007)
